# Arginine biosynthesis - Blautia luti
KEGG pathway blui00220
Organism: Blautia luti (Prokaryotes > Bacteria > Clostridia > Blautia)
Derived from the reference map by orthology, which does not show that the pathway is active here.
Only part of this genome's gene assignments is listed here.
Class: Metabolism > Amino acid metabolism

[Ornithine biosynthesis, glutamate => ornithine (module M00028, complete in this genome)]
Step 1: L-Glutamate => N-Acetyl-L-glutamate. Acetyl-CoA + L-Glutamate <=> CoA + N-Acetyl-L-glutamate (R00259, EC 2.3.1.1). Catalysed by glutamate N-acetyltransferase / amino-acid N-acetyltransferase: argJ (Blut17040_03840).
Step 2: N-Acetyl-L-glutamate => N-Acetyl-L-glutamate 5-phosphate. ATP + N-Acetyl-L-glutamate <=> ADP + N-Acetyl-L-glutamate 5-phosphate (R02649, EC 2.7.2.8). Catalysed by acetylglutamate kinase: argB (Blut17040_03850).
Step 3: N-Acetyl-L-glutamate 5-phosphate => N-Acetyl-L-glutamate 5-semialdehyde. N-Acetyl-L-glutamate 5-semialdehyde + Orthophosphate + NADP+ <=> N-Acetyl-L-glutamate 5-phosphate + NADPH + H+ (R03443, EC 1.2.1.38). Catalysed by N-acetyl-gamma-glutamyl-phosphate reductase: argC (Blut17040_03830).
Step 4: N-Acetyl-L-glutamate 5-semialdehyde => N-Acetylornithine. N-Acetylornithine + 2-Oxoglutarate <=> N-Acetyl-L-glutamate 5-semialdehyde + L-Glutamate (R02283, EC 2.6.1.11). Catalysed by acetylornithine/N-succinyldiaminopimelate aminotransferase: Blut17040_03860.
Step 5: N-Acetylornithine <=> L-Ornithine. N-Acetylornithine + L-Glutamate <=> L-Ornithine + N-Acetyl-L-glutamate (R02282, EC 2.3.1.35). Catalysed by glutamate N-acetyltransferase / amino-acid N-acetyltransferase: argJ.

[Arginine biosynthesis, ornithine => arginine (module M00844, complete in this genome)]
Step 1: Carbamoyl phosphate + L-Ornithine => L-Citrulline. Carbamoyl phosphate + L-Ornithine <=> Orthophosphate + L-Citrulline (R01398, EC 2.1.3.3). Catalysed by ornithine carbamoyltransferase: argF (Blut17040_00990).
Step 2: L-Citrulline + L-Aspartate => N-(L-Arginino)succinate. ATP + L-Citrulline + L-Aspartate <=> AMP + Diphosphate + N-(L-Arginino)succinate (R01954, EC 6.3.4.5). Catalysed by argininosuccinate synthase: Blut17040_03820.
Step 3: N-(L-Arginino)succinate => L-Arginine + Fumarate. N-(L-Arginino)succinate <=> Fumarate + L-Arginine (R01086, EC 4.3.2.1). Catalysed by argininosuccinate lyase: argH (Blut17040_10020).

[Ornithine-ammonia cycle (module M00978, partly present)]
Step 1: Ammonia => L-Glutamine. ATP + L-Glutamate + Ammonia <=> ADP + Orthophosphate + L-Glutamine (R00253, EC 6.3.1.2). Catalysed by glutamine synthetase: Blut17040_10580, glnA (Blut17040_10870), Blut17040_24900.
Step 2: L-Glutamine => Carbamoyl phosphate. 2 ATP + L-Glutamine + HCO3- + H2O <=> 2 ADP + Orthophosphate + L-Glutamate + Carbamoyl phosphate (R00575, EC 6.3.5.5). Catalysed by carbamoyl-phosphate synthase large subunit: carB (Blut17040_04430); carbamoyl-phosphate synthase small subunit: carA (Blut17040_04420).
Step 3: Carbamoyl phosphate => L-Citrulline. Reaction R01398 (argF), as in step 1 of module M00844.
Step 4: L-Citrulline => N-(L-Arginino)succinate. Reaction R01954 (Blut17040_03820), as in step 2 of module M00844.
Step 5: N-(L-Arginino)succinate => L-Arginine. Reaction R01086 (argH), as in step 3 of module M00844.
Step 6: L-Arginine => CO2 + Ammonia. Reaction R13308.

[Further reactions]
* Ammonia <=> Carbamoyl phosphate. ATP + Ammonia + HCO3- <=> ADP + Carbamoyl phosphate + H2O (R00150, EC 2.7.2.2). Catalysed by carbamate kinase: arcC_1 (Blut17040_19610), arcC_2 (Blut17040_27870).
* L-Glutamate <=> Ammonia. L-Glutamate + NADP+ + H2O <=> 2-Oxoglutarate + Ammonia + NADPH + H+ (R00248, EC 1.4.1.4). Catalysed by glutamate dehydrogenase (NADP+): gdhA (Blut17040_20720).
* L-Glutamine => Ammonia. L-Glutamine + H2O <=> L-Glutamate + Ammonia (R00256, EC 6.3.5.5). Catalysed by carbamoyl-phosphate synthase large subunit: carB; carbamoyl-phosphate synthase small subunit: carA.
* Urea => Ammonia + HCO3-. Urea + 2 H2O <=> HCO3- + 2 Ammonia (R13420, EC 3.5.1.5). Catalysed by urease subunit alpha: ureB (Blut17040_29840); urease subunit beta: Blut17040_29850; urease subunit gamma: ureA (Blut17040_29860).
* 2-Oxoglutarate => L-Glutamate. L-Alanine + 2-Oxoglutarate <=> Pyruvate + L-Glutamate (R00258, EC 2.6.1.2). Catalysed by alanine-synthesizing transaminase: Blut17040_33240.
* 2-Oxoglutarate => L-Glutamate. L-Aspartate + 2-Oxoglutarate <=> Oxaloacetate + L-Glutamate (R00355, EC 2.6.1.1). Catalysed by aspartate aminotransferase: Blut17040_29070.

[Modules complete in this genome]
* Ornithine biosynthesis, glutamate => ornithine (M00028)
* Arginine biosynthesis, ornithine => arginine (M00844)
